Organism: Allopontixanthobacter sediminis. Proteins placed by automatic annotation (unreviewed entries).

Sub-pathway: heme O from protoheme
Step 1 of 1: heme o synthase (EC 2.5.1.141). Genes: ctaB (GRI65_13420, A0A845BD09)
  heme b + (2E,6E)-farnesyl diphosphate + H2O = Fe(II)-heme o + diphosphate [RHEA:28070]

Pathway: heme O biosynthesis (porphyrin-containing compound metabolism) in Allopontixanthobacter sediminis.
